One subsystem of 698956.3 (emmamglass/bacterialvaginosis_interactions), a genome-scale metabolic model of Gardnerella lacydonensis: 5 reactions and 4 genes.
The model file names no subsystems; reactions are grouped by the subsystem or pathway that their identifiers have in BiGG, VMH, KEGG or MetaCyc, so a group may be only a fragment of its pathway.
The model names genes by KEGG entries, such as clt:CM240_0372. These are probably homologs, not this organism's own genes.

reaction | equation | compartment | EC | gene rule | PMID
5-amino-6-(5-phosphoribitylamino)uracil phosphatase | 5-Amino-6--5-phosphoribitylaminouracil + H2O → 4--1-D-Ribitylamino-5-aminouracil + Phosphate | cytosol | 3.1.3.-, 3.1.3.104 | clt:CM240_0372 | -
FAD nucleotidohydrolase | FAD + H2O → FMN + AMP + 2 H+ | cytosol | 3.6.1.18, 3.6.1.9 | - | -
ATP:riboflavin 5'-phosphotransferase | Riboflavin + ATP ⇌ FMN + ADP | cytosol | 2.7.1.26 | gvg:HMPREF0421_20346 or pra:PALO_10240 or sbr:SY1_23010 | -
ATP:FMN adenylyltransferase | ATP + FMN → FAD + PPi | cytosol | 2.7.7.2 | gvg:HMPREF0421_20346 or sbr:SY1_23010 | -
Fmn Hydrolase | H2O + FMN → Phosphate + H+ + Riboflavin | cytosol | 3.1.3.-, 3.1.3.102, 3.1.3.2 | pra:PALO_10240 | -

Genes: gvg:HMPREF0421_20346, pra:PALO_10240, sbr:SY1_23010, clt:CM240_0372

Subsystem: Riboflavin metabolism